Lipoprotein biosynthesis (N-acyl transfer) in Microcella alkaliphila

Class: Protein modification. Proteins placed by automatic annotation (unreviewed entries).

Member: apolipoprotein N-acyltransferase (EC 2.3.1.269). Genes: lnt (EV140_0301, A0A4Q7TST5)
  N-terminal S-1,2-diacyl-sn-glyceryl-L-cysteinyl-[lipoprotein] + a glycerophospholipid = N-acyl-S-1,2-diacyl-sn-glyceryl-L-cysteinyl-[lipoprotein] + a 2-acyl-sn-glycero-3-phospholipid + H(+) [RHEA:48228]
